Protein biosynthesis > ribosome biogenesis > large ribosomal subunit (LSU) > LSU proteome > component RPL24
Durio zibethinus, MapMan bin assignment (PLAZA 5.0)

Identifier: 17.1.2.1.25
Parent bin: Protein biosynthesis > ribosome biogenesis > large ribosomal subunit (LSU) > LSU proteome

Genes assigned to this bin (2):
- Duzib192G0688
- Duzib205G1170
